Pathway: Sesquiterpenoid and triterpenoid biosynthesis - Streptomyces longhuiensis
KEGG pathway slon00909
Organism: Streptomyces longhuiensis (Prokaryotes > Bacteria > Actinomycetota > Streptomyces)
The steps and any description are KEGG's general ones. This genome's genes are matched to them by orthology.
Class: Metabolism > Metabolism of terpenoids and polyketides

[Reactions]
- Squalene <=> Diploptene (R07322, EC 5.4.99.17). Catalysed by squalene-hopene/tetraprenyl-beta-curcumene cyclase: shc (LGI35_35510).
- Squalene => Diplopterol. Squalene + H2O <=> Diplopterol (R07323, EC 4.2.1.129). Catalysed by squalene-hopene/tetraprenyl-beta-curcumene cyclase: shc.
- trans,trans-Farnesyl diphosphate => (1E,4S,5E,7R)-Germacra-1(10),5-dien-11-ol. trans,trans-Farnesyl diphosphate + H2O <=> (1E,4S,5E,7R)-Germacra-1(10),5-dien-11-ol + Diphosphate (R07647, EC 4.2.3.22). Catalysed by germacradienol/geosmin synthase: LGI35_33135.
- (1E,4S,5E,7R)-Germacra-1(10),5-dien-11-ol => Geosmin. (1E,4S,5E,7R)-Germacra-1(10),5-dien-11-ol + H2O <=> Geosmin + Acetone (R09487, EC 4.1.99.16). Catalysed by germacradienol/geosmin synthase: LGI35_33135.
- trans,trans-Farnesyl diphosphate => (-)-Germacrene D. trans,trans-Farnesyl diphosphate <=> (-)-Germacrene D + Diphosphate (R07648, EC 4.2.3.75). Catalysed by germacradienol/geosmin synthase: LGI35_33135.
- trans,trans-Farnesyl diphosphate => (+)-epi-Isozizaene. trans,trans-Farnesyl diphosphate <=> (+)-epi-Isozizaene + Diphosphate (R07830, EC 4.2.3.37). Catalysed by epi-isozizaene synthase: LGI35_28875.
- (+)-epi-Isozizaene => (5S)-Albaflavenol. (+)-epi-Isozizaene + 2 Reduced [2Fe-2S] ferredoxin + 2 H+ + Oxygen <=> (5S)-Albaflavenol + 2 Oxidized [2Fe-2S] ferredoxin + H2O (R08851, EC 1.14.15.39). Catalysed by epi-isozizaene 5-monooxygenase / beta-farnesene synthase: LGI35_28880.
- (5S)-Albaflavenol => Albaflavenone. (5S)-Albaflavenol + 2 Reduced [2Fe-2S] ferredoxin + 2 H+ + Oxygen <=> Albaflavenone + 2 Oxidized [2Fe-2S] ferredoxin + 2 H2O (R08852, EC 1.14.15.39). Catalysed by epi-isozizaene 5-monooxygenase / beta-farnesene synthase: LGI35_28880.
- (5S)-Albaflavenol => Albaflavenone. (5R)-Albaflavenol + 2 Reduced [2Fe-2S] ferredoxin + 2 H+ + Oxygen <=> Albaflavenone + 2 Oxidized [2Fe-2S] ferredoxin + 2 H2O (R08854, EC 1.14.15.39). Catalysed by epi-isozizaene 5-monooxygenase / beta-farnesene synthase: LGI35_28880.
- (+)-epi-Isozizaene => (5S)-Albaflavenol. (+)-epi-Isozizaene + 2 Reduced [2Fe-2S] ferredoxin + 2 H+ + Oxygen <=> (5R)-Albaflavenol + 2 Oxidized [2Fe-2S] ferredoxin + H2O (R08853, EC 1.14.15.39). Catalysed by epi-isozizaene 5-monooxygenase / beta-farnesene synthase: LGI35_28880.
- trans,trans-Farnesyl diphosphate => beta-Farnesene. trans,trans-Farnesyl diphosphate <=> beta-Farnesene + Diphosphate (R08695, EC 4.2.3.47). Catalysed by epi-isozizaene 5-monooxygenase / beta-farnesene synthase: LGI35_28880.
